# Biotin metabolism - Camelus dromedarius (Arabian camel)
KEGG pathway cdk00780
Organism: Camelus dromedarius (Arabian camel) (Eukaryotes > Animals > Mammals > Artiodactyla)
Projected from a reference pathway through KEGG orthologs, so not all of it need apply to this organism.
Class: Metabolism > Metabolism of cofactors and vitamins

Reactions:
* Malonyl-[acp] methyl ester => 3-Ketoglutaryl-[acp] methyl ester. Malonyl-[acp] methyl ester + Malonyl-[acyl-carrier protein] <=> 3-Ketoglutaryl-[acp] methyl ester + CO2 + Acyl-carrier protein (R10115, EC 2.3.1.179). Catalysed by 3-oxoacyl-[acyl-carrier-protein] synthase II: OXSM (105095628).
* Glutaryl-[acp] methyl ester => 3-Ketopimeloyl-[acp] methyl ester. Glutaryl-[acp] methyl ester + Malonyl-[acyl-carrier protein] <=> 3-Ketopimeloyl-[acp] methyl ester + CO2 + Acyl-carrier protein (R10119, EC 2.3.1.179). Catalysed by 3-oxoacyl-[acyl-carrier-protein] synthase II: OXSM.
* Biotin => Biotinyl-5'-AMP. ATP + Biotin <=> Diphosphate + Biotinyl-5'-AMP (R01074, EC 6.3.4.10, 6.3.4.11, 6.3.4.15, 6.3.4.9). Catalysed by biotin---protein ligase: HLCS (105089839).
* Biotinyl-5'-AMP => Holo-[carboxylase]. Biotinyl-5'-AMP + Apo-[carboxylase] <=> AMP + Holo-[carboxylase] (R05145, EC 6.3.4.10, 6.3.4.11, 6.3.4.15, 6.3.4.9). Catalysed by biotin---protein ligase: HLCS.
* Biocytin => L-Lysine + Biotin. Biocytin + H2O <=> Biotin + L-Lysine (R01077, EC 3.5.1.12). Catalysed by biotinidase: BTD (105096612).
